Organism: Glycine max
Source: MapMan bin assignment (MapMan store resource 533)

Genes assigned to this bin (1):
- LOC100794615 (anthranilate phosphoribosyltransferase, chloroplastic)

MapMan bin: Amino acid metabolism > shikimate group amino acid biosynthesis > tryptophan > anthranilate phosphoribosyltransferase
Identifier: 4.5.3.2
Parent bin: Amino acid metabolism > shikimate group amino acid biosynthesis > tryptophan
